Pathway: Ubiquitin mediated proteolysis - Telopea speciosissima (New South Wales waratah)
KEGG pathway tss04120
Organism: Telopea speciosissima (New South Wales waratah) (Eukaryotes > Plants > Eudicots > Protea family)
The steps and any description are KEGG's general ones. This genome's genes are matched to them by orthology.
Class: Genetic Information Processing > Folding, sorting and degradation

Protein ubiquitination plays an important role in eukaryotic cellular processes. It mainly functions as a signal for 26S proteasome dependent protein degradation. The addition of ubiquitin to proteins being degraded is performed by a reaction cascade consisting of three enzymes, named E1 (ubiquitin activating enzyme), E2 (ubiquitin conjugating enzyme), and E3 (ubiquitin ligase). Each E3 has specificity to its substrate, or proteins to be targeted by ubiquitination. Many E3s are discovered in eukaryotes and they are classified into four types: HECT type, U-box type, single RING-finger type, and multi-subunit RING-finger type. Multi-subunit RING-finger E3s are exemplified by cullin-Rbx E3s and APC/C. They consist of a RING-finger-containing subunit (RBX1 or RBX2) that functions to bind E2s, a scaffold-like cullin molecule, adaptor proteins, and a target recognizing subunit that binds substrates.

Genes
- 122643081: polyubiquitin-like [K08770]
- 122649630: polyubiquitin 4 [K08770]
- 122652749: polyubiquitin isoform X1 [K08770]
- 122656922: polyubiquitin 11-like [K08770]
- 122666523: polyubiquitin [K08770]
- 122666794: polyubiquitin [K08770]
- 122651205: ubiquitin-like [K02927]
- 122661329: ubiquitin-60S ribosomal protein L40 [K02927]
- 122663612: ubiquitin-60S ribosomal protein L40 [K02927]
- 122670629: ubiquitin-60S ribosomal protein L40 [K02927]
- 122638379: ubiquitin-40S ribosomal protein S27a-like [K02977]
- 122670890: ubiquitin-40S ribosomal protein S27a [K02977]
- 122672602: ubiquitin-40S ribosomal protein S27a [K02977]
- 122648579: ubiquitin-activating enzyme E1 2-like isoform X1 [K03178; EC 6.2.1.45]
- 122671645: ubiquitin-activating enzyme E1 2-like isoform X1 [K03178; EC 6.2.1.45]
- 122654548: SUMO-activating enzyme subunit 1B-1-like isoform X1 [K10684; EC 6.2.1.45]
- 122671538: SUMO-activating enzyme subunit 1B-1-like [K10684; EC 6.2.1.45]
- 122660215: SUMO-activating enzyme subunit 2-like isoform X1 [K10685; EC 6.2.1.45]
- 122661463: SUMO-activating enzyme subunit 2-like [K10685; EC 6.2.1.45]
- 122642911: NEDD8-activating enzyme E1 catalytic subunit [K10686; EC 6.2.1.64]
- 122641774: ubiquitin-conjugating enzyme E2 2 [K10573; EC 2.3.2.23]
- 122652084: ubiquitin-conjugating enzyme E2 2 [K10573; EC 2.3.2.23]
- 122656420: ubiquitin-conjugating enzyme E2 2 [K10573; EC 2.3.2.23]
- 122660262: ubiquitin-conjugating enzyme E2 1-like isoform X1 [K10573; EC 2.3.2.23]
- 122671307: ubiquitin-conjugating enzyme E2 2-like [K10573; EC 2.3.2.23]
- 122638269: ubiquitin-conjugating enzyme E2 20-like [K06688; EC 2.3.2.23]
